Pathway: Diabetic cardiomyopathy - Perognathus longimembris pacificus (Pacific pocket mouse)
KEGG pathway plop05415
Organism: Perognathus longimembris pacificus (Pacific pocket mouse) (Eukaryotes > Animals > Mammals > Rodents)
Derived from the reference map by orthology, which does not show that the pathway is active here.
Class: Human Diseases > Cardiovascular disease

Interactions and regulation (reference wiring, genes placed by orthology)
UDP-N-acetyl-alpha-D-glucosamine activates Camk2a group (Camk2a, Camk2d, Camk2g, Camk2b, 125345128 [CAMK2]), Tnni3 and Pln.
UDP-N-acetyl-alpha-D-glucosamine inhibits Sp1.
Camk2a group activates Ryr2.
Sp1 indirectly activates Atp2a1/Atp2a2/Atp2a3.
Prkcb indirectly activates Nfkb1/Rela.
Nfkb1/Rela induces expression of Mmp2/Mmp9, Col1a2/Col1a1/Col3a1 and Tgfb1/Tgfb2/Tgfb3.
Nfkb1/Rela indirectly activates Agt and Ren.
[Protein]-N(epsilon)-(carboxymethyl)lysine/[Protein]-N(epsilon)-(carboxyethyl)lysine/[Protein]-pyrraline indirectly activates Nfkb1/Rela.
[Protein]-N(epsilon)-(carboxymethyl)lysine/[Protein]-N(epsilon)-(carboxyethyl)lysine/[Protein]-pyrraline activates Ager.
Ager indirectly activates Mapk13 group (Mapk13, Mapk14, Mapk11, Mapk12), the complex of Cybb + 125358089 [CYBA] + Ncf1 + Ncf2 + Rac1/Rac2/125343037 [RAC1] + Ncf4, Nfkb1/Rela and Mapk9/Mapk8/Mapk10.
Ren activates Angiotensin I.
Hydrogen peroxide/Superoxide indirectly activates Nfkb1/Rela.
Agtr1 indirectly activates the complex of Cybb + 125358089 [CYBA] + Ncf1 + Ncf2 + Rac1/Rac2/125343037 [RAC1] + Ncf4.
Fatty acid activates Ppara.
Ppara induces expression of Cpt1b, Pdk3/Pdk4/Pdk2 and Cd36.
Insr activates Irs1 by phosphorylation.
Irs1 has lost its interaction with Pik3cb group (Pik3cb, Pik3ca, Pik3cd, Pik3r2, Pik3r3, Pik3r1).
Pik3cb group has lost its interaction with Phosphatidylinositol-3,4,5-trisphosphate.
Phosphatidylinositol-3,4,5-trisphosphate activates Akt2 group (Akt2, Akt3, Akt1, 125363440 [AKT]).
Akt2 group indirectly activates Mtor.
Akt2 group activates Tbc1d4 by phosphorylation.
Akt2 group has lost its interaction with Gsk3b.
Gsk3b inhibits Gys1/Gys2 by phosphorylation.
Gys1/Gys2 activates Starch.
Pten inhibits Phosphatidylinositol-3,4,5-trisphosphate by dephosphorylation.
N-Acylsphingosine activates Prkca/Prkcd, Ptpa, Ppp1cc group (Ppp1cc, Ppp1cb, Ppp1ca, 125345760 [PPP1C]), Ctsd and Prkcz.
Prkca/Prkcd inhibits Irs1 by phosphorylation.
Pdk3/Pdk4/Pdk2 inhibits Pdha2/Pdha1/Pdhb.
Hydrogen peroxide activates Vdac1 group (Vdac1, Vdac2, Vdac3, Slc25a4, Slc25a31, Slc25a5, Ppif, 125358491 [VDAC1], 125342990 [VDAC2], 125359238 [VDAC2], 125359898 [VDAC3]).
Hydrogen peroxide/Superoxide indirectly activates Prkca/Prkcb/Prkcg.
Prkca/Prkcb/Prkcg indirectly inhibits Nos3.
Nos3 activates Nitric oxide.
UDP-N-acetyl-alpha-D-glucosamine inhibits Nos3.
Tgfb1/Tgfb2/Tgfb3 activates Tgfbr1/Tgfbr2.
Tgfbr1/Tgfbr2 activates Smad2/Smad3.
Smad2/Smad3 induces expression of Tgfb1/Tgfb2/Tgfb3, Col1a2/Col1a1/Col3a1 and Mmp2/Mmp9.
Ace/125366292 [ACE] activates Angiotensin II.
Angiotensin II activates Agtr1.
Agtr1 indirectly activates Plcb2 group (Plcb2, Plcb4, Plcb1, Plcb3).
D-Glucose indirectly activates Prkcb.
Prkcb indirectly activates Tgfb1/Tgfb2/Tgfb3, Col1a2/Col1a1/Col3a1 and Mmp2/Mmp9.
Diacylglycerol activates Plcb2 group and Prkcb.
D-Glucose indirectly inhibits G6pd.
G6pd has lost its interaction with NADPH.
Gsr has lost its interaction with Glutathione.

Genes
G6pd (125343264): glucose-6-phosphate 1-dehydrogenase isoform X1 [K00036; EC 1.1.1.49, 1.1.1.363]
Pdha2 (125341583): pyruvate dehydrogenase E1 component subunit alpha [K00161; EC 1.2.4.1]
Pdha1 (125343333): pyruvate dehydrogenase E1 component subunit alpha [K00161; EC 1.2.4.1]
Pdhb (125358684): pyruvate dehydrogenase E1 component subunit beta [K00162; EC 1.2.4.1]
Sdha (125367785): succinate dehydrogenase (ubiquinone) flavoprotein subunit [K00234; EC 1.3.5.1]
Sdhb (125354637): succinate dehydrogenase (ubiquinone) iron-sulfur subunit [K00235; EC 1.3.5.1]
Sdhc (125359193): succinate dehydrogenase (ubiquinone) cytochrome b560 subunit [K00236]
Sdhd (125349581): succinate dehydrogenase [ubiquinone] cytochrome b small subunit, mitochondrial [K00237]
Gsr (125339406): glutathione reductase (NADPH) [K00383; EC 1.8.1.7]
125368457: ubiquinol-cytochrome c reductase iron-sulfur subunit [K00411; EC 7.1.1.8]
125360827: ubiquinol-cytochrome c reductase cytochrome c1 subunit [K00413]
125342476: ubiquinol-cytochrome c reductase core subunit 1 [K00414]
125339954: LOW QUALITY PROTEIN: cytochrome b-c1 complex subunit 2, mitochondrial-like [K00415]
125340367: cytochrome b-c1 complex subunit 2, mitochondrial [K00415]
125341873: ubiquinol-cytochrome c reductase subunit 8 [K00418]
125349266: ubiquinol-cytochrome c reductase subunit 9 [K00419]
125348492: ubiquinol-cytochrome c reductase subunit 10 [K00420]
Gys1 (125338850): glycogen [starch] synthase, muscle [K00693; EC 2.4.1.11]
Gys2 (125342859): glycogen [starch] synthase, liver [K00693; EC 2.4.1.11]
Gfpt2 (125342057): glutamine--fructose-6-phosphate aminotransferase [isomerizing] 2 [K00820; EC 2.6.1.16]
Gfpt1 (125356287): glutamine--fructose-6-phosphate aminotransferase [isomerizing] 1 isoform X1 [K00820; EC 2.6.1.16]
Pdk3 (125343894): pyruvate dehydrogenase kinase 2/3/4 [K00898; EC 2.7.11.2]
Pdk4 (125347023): pyruvate dehydrogenase kinase 2/3/4 [K00898; EC 2.7.11.2]
Pdk2 (125365972): pyruvate dehydrogenase kinase 2/3/4 [K00898; EC 2.7.11.2]
Pik3cb (125342393): phosphatidylinositol 4,5-bisphosphate 3-kinase catalytic subunit beta isoform [K00922; EC 2.7.1.153]
Pik3ca (125351954): phosphatidylinositol 4,5-bisphosphate 3-kinase catalytic subunit alpha isoform [K00922; EC 2.7.1.153]
Pik3cd (125354550): LOW QUALITY PROTEIN: phosphatidylinositol 4,5-bisphosphate 3-kinase catalytic subunit delta isoform [K00922; EC 2.7.1.153]
Pten (125343908): phosphatidylinositol 3,4,5-trisphosphate 3-phosphatase and dual-specificity protein phosphatase PTEN [K01110; EC 3.1.3.16, 3.1.3.48, 3.1.3.67]
Ace (125365757): angiotensin-converting enzyme [K01283; EC 3.4.15.1]
125366292: angiotensin-converting enzyme-like protein Ace3 [K01283; EC 3.4.15.1]
Ctsd (125361738): cathepsin D [K01379; EC 3.4.23.5]
Ren (125359423): renin [K01380; EC 3.4.23.15]
Mmp2 (125358446): matrix metalloproteinase-2 (gelatinase A) [K01398; EC 3.4.24.24]
Mmp9 (125352398): matrix metalloproteinase-9 (gelatinase B) [K01403; EC 3.4.24.35]
125355204: F-type H+-transporting ATPase subunit b [K02127]
Atp5pb (125355406): F-type H+-transporting ATPase subunit b [K02127]
125343510: F-type H+-transporting ATPase subunit c [K02128]
Atp5mc3 (125350537): F-type H+-transporting ATPase subunit c [K02128]
Atp5mc2 (125363875): F-type H+-transporting ATPase subunit c [K02128]
Atp5mc1 (125365963): F-type H+-transporting ATPase subunit c [K02128]
Atp5pf (125351542): F-type H+-transporting ATPase subunit 6 [K02131]
125341323: F-type H+-transporting ATPase subunit alpha [K02132]
Atp5f1a (125364023): F-type H+-transporting ATPase subunit alpha [K02132]
Atp5f1b (125362679): F-type H+-transporting ATPase subunit beta [K02133; EC 7.1.2.2]
Atp5f1d (125348510): F-type H+-transporting ATPase subunit delta [K02134]
125343442: F-type H+-transporting ATPase subunit epsilon [K02135]
Atp5f1e (125353932): F-type H+-transporting ATPase subunit epsilon [K02135]
Atp5f1c (125366730): F-type H+-transporting ATPase subunit gamma [K02136]
125367463: F-type H+-transporting ATPase subunit gamma [K02136]
Atp5po (125351490): F-type H+-transporting ATPase subunit O [K02137]
125347978: F-type H+-transporting ATPase subunit d [K02138]
Atp5pd (125365428): F-type H+-transporting ATPase subunit d [K02138]
125345647: LOW QUALITY PROTEIN: cytochrome c oxidase subunit 2-like [K02261]
125368501: cytochrome c oxidase subunit 5a [K02264]
125356048: cytochrome c oxidase subunit 5b [K02265]
125349056: cytochrome c oxidase subunit 6A1, mitochondrial [K02266]
125338930: cytochrome c oxidase subunit 7A1, mitochondrial [K02270]
125357043: cytochrome c oxidase subunit 7A2, mitochondrial [K02270]
125340056: cytochrome c oxidase subunit 7C, mitochondrial [K02272]
125352304: cytochrome c oxidase subunit 8A, mitochondrial-like [K02273]
Nfkb1 (125341680): nuclear factor NF-kappa-B p105 subunit isoform X1 [K02580]
Pik3r2 (125348916): phosphatidylinositol 3-kinase regulatory subunit beta [K02649]
Pik3r3 (125355095): phosphatidylinositol 3-kinase regulatory subunit gamma [K02649]
Pik3r1 (125367817): phosphatidylinositol 3-kinase regulatory subunit alpha isoform X1 [K02649]
Prkca (125366443): LOW QUALITY PROTEIN: protein kinase C alpha type [K02677; EC 2.7.11.13]
Gsk3b (125351736): glycogen synthase kinase-3 beta isoform X1 [K03083; EC 2.7.11.26]
Ndufs1 (125350364): NADH dehydrogenase (ubiquinone) Fe-S protein 1 [K03934; EC 7.1.1.2]
Ndufs2 (125359045): NADH dehydrogenase (ubiquinone) Fe-S protein 2 [K03935; EC 7.1.1.2]
Ndufs3 (125362705): NADH dehydrogenase (ubiquinone) Fe-S protein 3 [K03936; EC 7.1.1.2]
Ndufs4 (125367425): NADH dehydrogenase (ubiquinone) Fe-S protein 4 [K03937]
Ndufs5 (125354958): NADH dehydrogenase (ubiquinone) Fe-S protein 5 [K03938]
Ndufs6 (125367673): NADH dehydrogenase (ubiquinone) Fe-S protein 6 [K03939]
Ndufs7 (125348504): NADH dehydrogenase (ubiquinone) Fe-S protein 7 [K03940; EC 7.1.1.2]
Ndufs8 (125361335): NADH dehydrogenase (ubiquinone) Fe-S protein 8 [K03941; EC 7.1.1.2]
Ndufv1 (125361320): NADH dehydrogenase (ubiquinone) flavoprotein 1 [K03942; EC 7.1.1.2]
Ndufv2 (125364038): NADH dehydrogenase (ubiquinone) flavoprotein 2 [K03943; EC 7.1.1.2]
Ndufv3 (125351428): NADH dehydrogenase (ubiquinone) flavoprotein 3 [K03944]
Ndufa2 (125340097): NADH dehydrogenase (ubiquinone) 1 alpha subcomplex subunit 2 [K03946]
Ndufa3 (125339097): NADH dehydrogenase (ubiquinone) 1 alpha subcomplex subunit 3 [K03947]
Coxfa4 (125347042): NADH dehydrogenase (ubiquinone) 1 alpha subcomplex subunit 4 [K03948]
125348235: NADH dehydrogenase (ubiquinone) 1 alpha subcomplex subunit 4 [K03948]
Coxfa4l2 (125362426): NADH dehydrogenase (ubiquinone) 1 alpha subcomplex subunit 4 [K03948]
125366173: NADH dehydrogenase (ubiquinone) 1 alpha subcomplex subunit 4 [K03948]
125350596: NADH dehydrogenase (ubiquinone) 1 alpha subcomplex subunit 6 [K03950]
Ndufa6 (125357539): NADH dehydrogenase (ubiquinone) 1 alpha subcomplex subunit 6 [K03950]
Ndufa7 (125348678): NADH dehydrogenase (ubiquinone) 1 alpha subcomplex subunit 7 [K03951]
Ndufa8 (125348197): NADH dehydrogenase (ubiquinone) 1 alpha subcomplex subunit 8 [K03952]
Ndufa9 (125342847): NADH dehydrogenase (ubiquinone) 1 alpha subcomplex subunit 9 [K03953]
Ndufa10 (125350134): NADH dehydrogenase (ubiquinone) 1 alpha subcomplex subunit 10 [K03954]
Ndufab1 (125340346): NADH dehydrogenase (ubiquinone) 1 alpha/beta subcomplex 1, acyl-carrier protein [K03955]
Ndufa11 (125348572): NADH dehydrogenase (ubiquinone) 1 alpha subcomplex subunit 11 [K03956]
125340774: NADH dehydrogenase [ubiquinone] 1 beta subcomplex subunit 1-like [K03957]
125344035: NADH dehydrogenase [ubiquinone] 1 beta subcomplex subunit 1-like [K03957]
Ndufb2 (125347227): NADH dehydrogenase (ubiquinone) 1 beta subcomplex subunit 2 [K03958]
Ndufb3 (125350408): NADH dehydrogenase (ubiquinone) 1 beta subcomplex subunit 3 [K03959]
Ndufb4 (125351741): NADH dehydrogenase (ubiquinone) 1 beta subcomplex subunit 4 [K03960]
Ndufb5 (125351947): NADH dehydrogenase (ubiquinone) 1 beta subcomplex subunit 5 [K03961]
Ndufb6 (125362724): NADH dehydrogenase (ubiquinone) 1 beta subcomplex subunit 6 [K03962]
Ndufb7 (125348802): NADH dehydrogenase (ubiquinone) 1 beta subcomplex subunit 7 [K03963]
Ndufb8 (125346157): NADH dehydrogenase (ubiquinone) 1 beta subcomplex subunit 8 [K03964]
125358314: NADH dehydrogenase (ubiquinone) 1 beta subcomplex subunit 8 [K03964]
Ndufb9 (125361061): NADH dehydrogenase (ubiquinone) 1 beta subcomplex subunit 9 [K03965]
Ndufb10 (125340708): NADH dehydrogenase (ubiquinone) 1 beta subcomplex subunit 10 [K03966]
Ndufc1 (125341382): NADH dehydrogenase (ubiquinone) 1 subunit C1 [K03967]
125368484: NADH dehydrogenase (ubiquinone) 1 subunit C1 [K03967]
Ndufc2 (125361865): NADH dehydrogenase (ubiquinone) 1 subunit C2 [K03968]
Agtr1 (125342450): type-1 angiotensin II receptor [K04166]
Tgfbr2 (125353128): TGF-beta receptor type-2 isoform X1 [K04388; EC 2.7.11.30]
125343037: LOW QUALITY PROTEIN: ras-related C3 botulinum toxin substrate 1-like [K04392]
Rac1 (125366701): ras-related C3 botulinum toxin substrate 1 isoform X1 [K04392]
Mapk9 (125341845): mitogen-activated protein kinase 9 isoform X1 [K04440; EC 2.7.11.24]
Mapk8 (125346549): mitogen-activated protein kinase 8 isoform X1 [K04440; EC 2.7.11.24]
Mapk10 (125364712): mitogen-activated protein kinase 10 isoform X1 [K04440; EC 2.7.11.24]
Mapk13 (125352181): mitogen-activated protein kinase 13 [K04441; EC 2.7.11.24]
Mapk14 (125352654): mitogen-activated protein kinase 14 isoform X1 [K04441; EC 2.7.11.24]
Mapk11 (125356681): LOW QUALITY PROTEIN: mitogen-activated protein kinase 11 [K04441; EC 2.7.11.24]
Mapk12 (125357039): mitogen-activated protein kinase 12 isoform X1 [K04441; EC 2.7.11.24]
Akt2 (125338979): RAC-beta serine/threonine-protein kinase [K04456; EC 2.7.11.1]
Akt3 (125359645): RAC-gamma serine/threonine-protein kinase isoform X1 [K04456; EC 2.7.11.1]
125363440: RAC serine/threonine-protein kinase [K04456; EC 2.7.11.1]
Akt1 (125363452): RAC-alpha serine/threonine-protein kinase [K04456; EC 2.7.11.1]
Smad2 (125364233): mothers against decapentaplegic homolog 2 [K04500]
Camk2a (125340006): LOW QUALITY PROTEIN: calcium/calmodulin-dependent protein kinase type II subunit alpha [K04515; EC 2.7.11.17]
Camk2d (125341471): calcium/calmodulin-dependent protein kinase type II subunit delta isoform X1 [K04515; EC 2.7.11.17]
125345128: calcium/calmodulin-dependent protein kinase (CaM kinase) II [K04515; EC 2.7.11.17]
Camk2g (125346474): calcium/calmodulin-dependent protein kinase type II subunit gamma isoform X1 [K04515; EC 2.7.11.17]
Camk2b (125346610): calcium/calmodulin-dependent protein kinase type II subunit beta isoform X1 [K04515; EC 2.7.11.17]
Insr (125348697): insulin receptor isoform X1 [K04527; EC 2.7.10.1]
Tgfbr1 (125345915): TGF-beta receptor type-1 isoform X1 [K04674; EC 2.7.11.30]
Sp1 (125364008): transcription factor Sp1 isoform X1 [K04684]
Rela (125361933): transcription factor p65 isoform X1 [K04735]
Ryr2 (125366778): LOW QUALITY PROTEIN: ryanodine receptor 2 [K04962]
Pln (125357231): phospholamban [K05852]
Atp2a1 (125340337): P-type Ca2+ transporter type 2A [K05853; EC 7.2.2.10]
Atp2a2 (125349127): P-type Ca2+ transporter type 2A [K05853; EC 7.2.2.10]
Atp2a3 (125365398): P-type Ca2+ transporter type 2A [K05853; EC 7.2.2.10]
Plcb2 (125340765): 1-phosphatidylinositol 4,5-bisphosphate phosphodiesterase beta-2 isoform X1 [K05858; EC 3.1.4.11]
Plcb4 (125353265): 1-phosphatidylinositol 4,5-bisphosphate phosphodiesterase beta-4 isoform X1 [K05858; EC 3.1.4.11]
Plcb1 (125353267): 1-phosphatidylinositol 4,5-bisphosphate phosphodiesterase beta-1 isoform X1 [K05858; EC 3.1.4.11]
Plcb3 (125362680): 1-phosphatidylinositol 4,5-bisphosphate phosphodiesterase beta-3 isoform X1 [K05858; EC 3.1.4.11]
Vdac1 (125341918): voltage-dependent anion-selective channel protein 1 [K05862]
125358491: LOW QUALITY PROTEIN: voltage-dependent anion-selective channel protein 1-like [K05862]
Slc25a4 (125339621): ADP/ATP translocase 1 [K05863]
Slc25a31 (125341476): ADP/ATP translocase 4 [K05863]
Slc25a5 (125343942): ADP/ATP translocase 2 [K05863]
Prkcd (125358588): novel protein kinase C delta type [K06068; EC 2.7.11.13]
Col1a2 (125347013): collagen alpha-2(I) chain [K06236]
Col1a1 (125365631): LOW QUALITY PROTEIN: collagen alpha-1(I) chain [K06236]
Cd36 (125346950): platelet glycoprotein 4 [K06259]
125345760: serine/threonine-protein phosphatase PP1-gamma catalytic subunit-like [K06269; EC 3.1.3.16]
Ppp1cc (125349126): serine/threonine-protein phosphatase PP1-gamma catalytic subunit isoform X1 [K06269; EC 3.1.3.16]
Ppp1cb (125356603): serine/threonine-protein phosphatase PP1-beta catalytic subunit [K06269; EC 3.1.3.16]
Ppp1ca (125361327): serine/threonine-protein phosphatase PP1-alpha catalytic subunit [K06269; EC 3.1.3.16]
Slc2a4 (125365553): MFS transporter, SP family, solute carrier family 2 (facilitated glucose transporter), member 4 [K07191]
Mtor (125354571): serine/threonine-protein kinase mTOR [K07203; EC 2.7.11.1]
Ppara (125357207): peroxisome proliferator-activated receptor alpha [K07294]
Slc2a1 (125355023): solute carrier family 2, facilitated glucose transporter member 1 [K07299]
Rac2 (125353732): ras-related C3 botulinum toxin substrate 2 [K07860]
125358089: cytochrome b-245, alpha polypeptide [K08009]
Ncf2 (125360070): neutrophil cytosolic factor 2 [K08010]
Ncf1 (125368506): neutrophil cytosolic factor 1 [K08011]
Ncf4 (125358669): neutrophil cytosolic factor 4 [K08012]
Cpt2 (125355174): carnitine O-palmitoyltransferase 2 [K08766; EC 2.3.1.21]
Ppif (125346512): peptidyl-prolyl cis-trans isomerase F, mitochondrial [K09565; EC 5.2.1.8]
Agt (125367128): angiotensinogen [K09821]
Ndufb11 (125343364): NADH dehydrogenase (ubiquinone) 1 beta subcomplex subunit 11 [K11351]
Ndufa12 (125360125): NADH dehydrogenase (ubiquinone) 1 alpha subcomplex subunit 12 [K11352]
Ndufa13 (125348960): NADH dehydrogenase (ubiquinone) 1 alpha subcomplex subunit 13 [K11353]
Tnni3 (125339094): troponin I, cardiac muscle isoform X1 [K12044]
Nos3 (125347314): LOW QUALITY PROTEIN: nitric oxide synthase, endothelial [K13242; EC 1.14.13.39]
Tgfb1 (125338685): transforming growth factor beta-1 proprotein isoform X1 [K13375]
Tgfb2 (125359114): transforming growth factor beta-2 proprotein isoform X1 [K13376]
Tgfb3 (125363309): transforming growth factor beta-3 proprotein [K13377]
125342990: LOW QUALITY PROTEIN: voltage-dependent anion-selective channel protein 2-like [K15040]
Vdac2 (125346491): voltage-dependent anion-selective channel protein 2 [K15040]
125359238: LOW QUALITY PROTEIN: voltage-dependent anion-selective channel protein 2-like [K15040]
Vdac3 (125339434): voltage-dependent anion-selective channel protein 3 isoform X1 [K15041]
125359898: voltage-dependent anion-selective channel protein 3-like [K15041]
Irs1 (125350245): insulin receptor substrate 1 [K16172]
Ptpa (125350218): serine/threonine-protein phosphatase 2A activator [K17605]
Tbc1d4 (125348201): TBC1 domain family member 4 [K17902]
Prkcz (125354478): protein kinase C zeta type [K18952; EC 2.7.11.13]
Cpt1b (125356794): carnitine O-palmitoyltransferase 1, muscle isoform [K19523; EC 2.3.1.21]
Prkcb (125340531): protein kinase C beta type isoform X1 [K19662; EC 2.7.11.13]
Prkcg (125338673): protein kinase C gamma type [K19663; EC 2.7.11.13]
Col3a1 (125350479): collagen alpha-1(III) chain [K19720]
Ager (125352737): receptor for advanced glycosylation end products [K19722]
Cybb (125343754): NADPH oxidase 2 [K21421; EC 1.-.-.-]
Mpc1l (125343880): mitochondrial pyruvate carrier 1-like protein [K22138]
Mpc1 (125357487): mitochondrial pyruvate carrier 1 [K22138]
125341522: mitochondrial pyruvate carrier 2-like [K22139]
125341888: mitochondrial pyruvate carrier 2 [K22139]
125345763: mitochondrial pyruvate carrier 2-like [K22139]
125356774: mitochondrial pyruvate carrier 2-like [K22139]
Mpc2 (125359304): mitochondrial pyruvate carrier 2 [K22139]
Smad3 (125341157): mothers against decapentaplegic homolog 3 [K23605]
Parp1 (125359685): poly [ADP-ribose] polymerase 1 [K24070; EC 2.4.2.30]
